MapMan bin: Lipid metabolism > lipid degradation > triacylglycerol lipase activities
Species: Eragrostis curvula
Database: MapMan bin assignment (PLAZA 5.0)
Identifier: 5.7.1
Parent bin: Lipid metabolism > lipid degradation
Child terms with annotated genes: Lipid metabolism > lipid degradation > triacylglycerol lipase activities > monoacylglycerol lipase (16); Lipid metabolism > lipid degradation > triacylglycerol lipase activities > diacyl-/triacylglycerol lipase activities (14)

Lipid metabolism > lipid degradation > triacylglycerol lipase activities > monoacylglycerol lipase (16):
EJB05_00777, EJB05_10095, EJB05_11976, EJB05_17372, EJB05_18686, EJB05_18687, EJB05_23062, EJB05_30782, EJB05_35132, EJB05_35133, EJB05_49853, EJB05_53330, EJB05_53833, EJB05_54577, EJB05_54590, EJB05_54591

Lipid metabolism > lipid degradation > triacylglycerol lipase activities > diacyl-/triacylglycerol lipase activities (14):
EJB05_01409, EJB05_03891, EJB05_16896, EJB05_20164, EJB05_27173, EJB05_33655, EJB05_33688, EJB05_39981, EJB05_40459, EJB05_41637, EJB05_44260, EJB05_45727, EJB05_45733, EJB05_48072
